(S)-3-hydroxy-3-methylglutaryl-CoA degradation in Hondaea fermentalgiana

Class: Metabolic intermediate metabolism. Proteins placed by automatic annotation (unreviewed entries).

Sub-pathway: acetoacetate from (S)-3-hydroxy-3-methylglutaryl-CoA
Step 1 of 1: hydroxymethylglutaryl-CoA lyase (EC 4.1.3.4). Genes: FCC1311_084052 (A0A2R5GMR1), FCC1311_094932 (A0A2R5GSI2)
  (3S)-3-hydroxy-3-methylglutaryl-CoA = acetoacetate + acetyl-CoA [RHEA:24404]
